A KEGG organism pathway
Organism: Tardibacter chloracetimidivorans (Prokaryotes > Bacteria > Alphaproteobacteria > Tardibacter)
Projected from a reference pathway through KEGG orthologs, so not all of it need apply to this organism.

## Reaction sequence 1
(1) 3-Phospho-D-glycerate <=> 3-Phosphonooxypyruvate. 3-Phospho-D-glycerate + NAD+ <=> 3-Phosphonooxypyruvate + NADH + H+ (R01513, EC 1.1.1.95). Catalysed by D-3-phosphoglycerate dehydrogenase / 2-oxoglutarate reductase: BSL82_00305.
(2) 3-Phosphonooxypyruvate <=> O-Phospho-L-serine. O-Phospho-L-serine + 2-Oxoglutarate <=> 3-Phosphonooxypyruvate + L-Glutamate (R04173, EC 2.6.1.52). Catalysed by phosphoserine aminotransferase: BSL82_00310.
(3) O-Phospho-L-serine => L-Serine. O-Phospho-L-serine + H2O <=> L-Serine + Orthophosphate (R00582, EC 3.1.3.3). Catalysed by phosphoserine phosphatase: BSL82_04025.

## Reaction sequence 2
(1) Glycine + Lipoylprotein <=> [Protein]-S8-aminomethyldihydrolipoyllysine + CO2 (R03425, EC 1.4.4.2). Catalysed by glycine cleavage system P protein (glycine dehydrogenase): BSL82_12135.
(2) [Protein]-S8-aminomethyldihydrolipoyllysine + Tetrahydrofolate <=> Dihydrolipoylprotein + 5,10-Methylenetetrahydrofolate + Ammonia (R04125, EC 2.1.2.10). Catalysed by glycine cleavage system T protein (aminomethyltransferase): gcvT (BSL82_12145).
(3) Dihydrolipoylprotein => Lipoylprotein. Dihydrolipoylprotein + NAD+ <=> Lipoylprotein + NADH + H+ (R03815, EC 1.8.1.4). Catalysed by dihydrolipoyl dehydrogenase: BSL82_06240.
(4) From the substrate of step 2: Glycine + Tetrahydrofolate => Ammonia + 5,10-Methylenetetrahydrofolate. Glycine + Tetrahydrofolate + NAD+ <=> 5,10-Methylenetetrahydrofolate + Ammonia + CO2 + NADH + H+ (R01221, EC 1.4.1.27). Catalysed by glycine cleavage system P protein (glycine dehydrogenase): BSL82_12135; dihydrolipoyl dehydrogenase: BSL82_06240; glycine cleavage system T protein (aminomethyltransferase): gcvT; glycine cleavage system H protein: BSL82_12140.

## Reaction sequence 3 (genes listed for only part of it)
(1) L-Aspartate => 4-Phospho-L-aspartate. Reaction R00480. No gene is listed for this step.
(2) 4-Phospho-L-aspartate => L-Aspartate 4-semialdehyde. L-Aspartate 4-semialdehyde + Orthophosphate + NADP+ <=> 4-Phospho-L-aspartate + NADPH + H+ (R02291, EC 1.2.1.11). Catalysed by aspartate-semialdehyde dehydrogenase: BSL82_07985.
(3) L-Aspartate 4-semialdehyde <=> L-Homoserine. L-Homoserine + NAD+ <=> L-Aspartate 4-semialdehyde + NADH + H+ (R01773, EC 1.1.1.3). Catalysed by homoserine dehydrogenase: BSL82_00480. Alternatively: L-Homoserine + NADP+ <=> L-Aspartate 4-semialdehyde + NADPH + H+ (R01775, EC 1.1.1.3). Catalysed by homoserine dehydrogenase: BSL82_00480.
(4) L-Homoserine => O-Phospho-L-homoserine. ATP + L-Homoserine <=> ADP + O-Phospho-L-homoserine (R01771, EC 2.7.1.39). Catalysed by homoserine kinase type II: BSL82_00945.
(5) O-Phospho-L-homoserine => L-Threonine. O-Phospho-L-homoserine + H2O <=> L-Threonine + Orthophosphate (R01466, EC 4.2.3.1). Catalysed by threonine synthase: BSL82_15485.

## Reaction sequence 4 (genes listed for only part of it)
(1) L-Aspartate => 4-Phospho-L-aspartate. Reaction R00480. No gene is listed for this step.
(2) 4-Phospho-L-aspartate => L-Aspartate 4-semialdehyde. Reaction R02291 (BSL82_07985), as in step 2 of reaction sequence 3.
(3) L-Aspartate 4-semialdehyde => L-2,4-Diaminobutanoate. L-Glutamate + L-Aspartate 4-semialdehyde <=> 2-Oxoglutarate + L-2,4-Diaminobutanoate (R06977, EC 2.6.1.76). Catalysed by diaminobutyrate-2-oxoglutarate transaminase: BSL82_01425.
(4) L-2,4-Diaminobutanoate => N(gamma)-Acetyldiaminobutyrate. L-2,4-Diaminobutanoate + Acetyl-CoA <=> N(gamma)-Acetyldiaminobutyrate + CoA (R06978, EC 2.3.1.178). Catalysed by L-2,4-diaminobutyric acid acetyltransferase: BSL82_01430.
(5) N(gamma)-Acetyldiaminobutyrate => Ectoine. N(gamma)-Acetyldiaminobutyrate <=> H2O + Ectoine (R06979, EC 4.2.1.108). Catalysed by L-ectoine synthase: BSL82_01420.

## Further reactions
  Glycine <=> L-Serine. 5,10-Methylenetetrahydrofolate + Glycine + H2O <=> Tetrahydrofolate + L-Serine (R00945, EC 2.1.2.1). Catalysed by glycine hydroxymethyltransferase: glyA (BSL82_09920).
  L-Serine => Pyruvate. L-Serine <=> Pyruvate + Ammonia (R00220, EC 4.3.1.19). Catalysed by threonine dehydratase: BSL82_00750.
  Betaine aldehyde => Betaine. Betaine aldehyde + NAD+ + H2O <=> Betaine + NADH + 2 H+ (R02565, EC 1.2.1.8). Catalysed by betaine-aldehyde dehydrogenase: BSL82_14000.
  Betaine aldehyde => Betaine. Betaine aldehyde + NADP+ + H2O <=> Betaine + NADPH + 2 H+ (R02566, EC 1.2.1.8). Catalysed by betaine-aldehyde dehydrogenase: BSL82_14000.
  Ectoine => 5-Hydroxyectoine. Ectoine + 2-Oxoglutarate + Oxygen <=> 5-Hydroxyectoine + Succinate + CO2 (R08050, EC 1.14.11.55). Catalysed by ectoine hydroxylase: BSL82_01415.
  Glycine => 5-Aminolevulinate. Succinyl-CoA + Glycine <=> 5-Aminolevulinate + CoA + CO2 (R00830, EC 2.3.1.37). Catalysed by 5-aminolevulinate synthase: BSL82_09935.
  L-Threonine => 2-Oxobutanoate. L-Threonine <=> 2-Oxobutanoate + Ammonia (R00996, EC 4.3.1.19). Catalysed by threonine dehydratase: BSL82_00750.
  L-Serine => Phosphatidylserine. CDP-diacylglycerol + L-Serine <=> CMP + Phosphatidylserine (R01800, EC 2.7.8.8). Catalysed by CDP-diacylglycerol---serine O-phosphatidyltransferase: BSL82_05525.
  L-Serine => L-Tryptophan. L-Serine + Indoleglycerol phosphate <=> L-Tryptophan + D-Glyceraldehyde 3-phosphate + H2O (R02722, EC 4.2.1.20). Catalysed by tryptophan synthase alpha chain: BSL82_17255; tryptophan synthase beta chain: BSL82_17260.
  D-Glycerate => 3-Phospho-D-glycerate. ATP + D-Glycerate <=> ADP + 3-Phospho-D-glycerate (R01514, EC 2.7.1.31). Catalysed by D-glycerate 3-kinase: BSL82_04460.
  2-Phospho-D-glycerate <=> 3-Phospho-D-glycerate (R01518, EC 5.4.2.11). Catalysed by 2,3-bisphosphoglycerate-dependent phosphoglycerate mutase: gpmA (BSL82_12210); 2,3-bisphosphoglycerate-dependent phosphoglycerate mutase: BSL82_13080.

This pathway is Glycine, serine and threonine metabolism - Tardibacter chloracetimidivorans.
KEGG pathway sphj00260
Class: Metabolism > Amino acid metabolism

## Modules complete in this genome
  Serine biosynthesis, glycerate-3P => serine (M00020)
  Glycine cleavage system (M00621)
